A KEGG organism pathway
Organism: Gemmatirosa kalamazoonensis (Prokaryotes > Bacteria > Gemmatimonadota > Gemmatirosa)
The steps and any description are KEGG's general ones. This genome's genes are matched to them by orthology.

[Genes]
  J421_3747: transcription-repair coupling factor [K03723; EC 5.6.2.4]
  J421_0679: ABC transporter related protein [K03701]
  J421_1111: excinuclease ABC, A subunit [K03701]
  J421_2748: UvrABC system protein A [K03701]
  J421_3780: excinuclease ABC, A subunit [K03701]
  J421_3561: UvrABC system protein B [K03702]
  J421_1518: Excinuclease ABC C subunit domain protein [K03703]
  J421_3231: UvrABC system protein C [K03703]
  J421_3900: UvrB/UvrC protein [K03703]
  J421_2660: Helicase superfamily 1 UvrD-related protein [K03657; EC 5.6.2.4]
  J421_3177: UvrD-like DNA helicase [K03657; EC 5.6.2.4]
  J421_2714: DNA ligase [K01972; EC 6.5.1.2]

Name of this pathway: Nucleotide excision repair - Gemmatirosa kalamazoonensis
KEGG pathway gba03420
Class: Genetic Information Processing > Replication and repair
